A KEGG organism pathway
Organism: Gymnodinialimonas ceratoperidinii (Prokaryotes > Bacteria > Alphaproteobacteria > Gymnodinialimonas)
Projected from a reference pathway through KEGG orthologs, so not all of it need apply to this organism.

Interactions and regulation (reference wiring, genes placed by orthology)
* Key: -> activation, -| inhibition, => induced expression, =| repressed expression, --- binding, -+- dissociation, ..> indirect effect, -/- lost interaction, ... state change.
* KYE46_00070 [ptsH] -> KYE46_00075 [manXa] (phosphorylation)
* KYE46_00075 [manXa] is linked to D-Mannose 6-phosphate (relation type not given)
* D-Mannose is linked to KYE46_00075 [manXa] (relation type not given)
* Nitrogen is linked to KYE46_01815 [ptsN] (relation type not given)

Genes
* KYE46_00070: HPr family phosphocarrier protein [K02784]
* KYE46_00075: PTS fructose transporter subunit IIA [K02793; EC 2.7.1.191]
* ptsP (KYE46_06635): phosphoenolpyruvate--protein phosphotransferase [K08484; EC 2.7.3.9]
* KYE46_01815: PTS sugar transporter subunit IIA [K02806; EC 2.7.1.-]

Name of this pathway: Phosphotransferase system (PTS) - Gymnodinialimonas ceratoperidinii
KEGG pathway gce02060
Class: Environmental Information Processing > Membrane transport
